Clusters of the STRING functional association network
Organism: Clostridioides difficile 630

Mixed, incl. ABC transporter, lipoprotein release, LolD-like, and HlyD family secretion protein: CAJ67312.1, CAJ67313.1, CAJ67444.1, CAJ67445.2, CAJ68392.1, CAJ68393.1, CAJ68394.1
Mixed, incl. Sensor histidine kinase NatK, C-terminal domain, and MacB-like periplasmic core domain: CAJ67157.1, CAJ67158.1, CAJ67159.1, CAJ67160.1, CAJ67161.1
FtsX-like permease family, and HAMP domain: vexP1, vexP2, vexP3, vncR, vncS
Mixed, incl. Lysyltransferase activity, and Monogalactosyldiacylglycerol (MGDG) synthase: CAJ69608.1, CAJ69609.1, mprF-2, CAJ69611.1, UgtP3
Mixed, incl. Signal transduction response regulator, C-terminal effector, and Signal transduction histidine kinase-related protein, C-terminal: CAJ68534.1, CAJ68535.1, CAJ68536.1, CAJ68537.1, CAJ68538.1, CAJ68539.1
Mixed, incl. THUMP domain, and tRNA pseudouridine synthase: CAJ68650.1, CAJ68651.1, CAJ68652.1, CAJ68653.1, truA2
Mixed, incl. UVR domain, and PIN-like domain superfamily: ctsR, mcsA, mcsB, clpC, radA, disA, CAJ66843.1
Mixed, incl. tRNA wobble base 5-methoxycarbonylmethyl-2-thiouridinylation, and DNA alkylation repair enzyme: iunH, CAJ68550.1, CAJ68551.1, CAJ68552.1, CAJ68553.1, CAJ68554.1, CAJ68555.1, CAJ68556.1, CAJ68559.1, CAJ68560.1
DNA alkylation repair enzyme, and Quorum sensing: CAJ68552.1, CAJ68553.1, CAJ68554.1, CAJ68555.1, CAJ68556.1
Cilium, and Bacterial chemotaxis: fliN, flgM, flgK, flgL, fliW, csrA, fliS1, fliS2, fliD, fliC, flgB, flgC, fliE, fliF, fliG, fliH, fliI, fliJ, fliK, flgD, flgE, FlbD, motA, motB, fliL, fliZ, fliP, fliQ, flhB, flhA, flhF, flhG, fliA, CAJ67089.1, CCA62788.1, flgG1, flgG, fliM, fliN1, CAJ67094.1, CCA62789.1, cheY, cheC, cheD, cheW, CAJ67371.1, cheA, cheW-2, cheR, cheB, CAJ67578.1, CAJ67579.1, CAJ69071.1
Flagellar assembly, and Taxis: fliN, flgM, flgK, flgL, fliW, csrA, fliS1, fliS2, fliD, fliC, flgB, flgC, fliE, fliF, fliG, fliH, fliI, fliJ, fliK, flgD, flgE, FlbD, motA, motB, fliL, fliZ, fliP, fliQ, flhB, flhA, flhF, flhG, fliA, flgG1, flgG, fliM, fliN1, cheY, cheC, cheD, cheW, CAJ67371.1, cheA, cheW-2, cheR, cheB, CAJ67578.1, CAJ67579.1
Flagellar assembly: fliN, flgM, flgK, flgL, fliW, csrA, fliS1, fliS2, fliD, fliC, flgB, flgC, fliE, fliF, fliG, fliH, fliI, fliJ, fliK, flgD, flgE, FlbD, motA, motB, fliL, fliZ, fliP, fliQ, flhB, flhA, flhF, flhG, fliA, flgG1, flgG, fliM, fliN1, CAJ67578.1, CAJ67579.1
Flagellar assembly: fliN, flgB, flgC, fliE, fliF, fliG, fliH, fliI, fliJ, fliK, flgD, flgE, motA, motB, fliL, fliZ, fliP, fliQ, flhB, flhA, flhF, flhG, flgG1, flgG, fliM, fliN1, CAJ67578.1, CAJ67579.1
Bacterial-type flagellum basal body, and Bacterial-type flagellum organization: fliN, flgB, flgC, fliE, fliF, fliG, fliH, fliI, fliJ, fliK, flgD, flgE, fliL, fliZ, fliP, fliQ, flhB, flhA, flgG1, flgG, fliM, fliN1
Bacterial-type flagellum basal body, and Bacterial-type flagellum assembly: flgB, flgC, fliE, fliF, fliG, fliH, fliI, flgD, flgE, fliP, fliQ, flhB, flhA, flgG1, flgG
Flagella basal body rod protein, and Bacterial flagellum biogenesis: flgB, flgC, fliE, flgD, flgE
Bacterial flagellum protein export, and Flagellar hook-basal body protein, FlgE/F/G: fliP, fliQ, flhB, flhA, flgG1, flgG
Bacterial-type flagellum organization, and Flagellin: flgM, flgK, flgL, fliW, csrA, fliS1, fliS2, fliD, fliC, fliA
Bacterial-type flagellum hook, and Flagellar protein FliS: flgK, flgL, fliS1, fliS2, fliD
CheW-like domain, and Molecular transducer activity: cheY, cheW, CAJ67371.1, cheA, cheW-2, cheR, cheB
Oxidative phosphorylation, and Peptidase M16, C-terminal: fdxA, ppaC, CAJ68178.1, CAJ69151.1, CAJ69546.2, CAJ69547.1, atpD, atpB, atpA, atpF, atpC, atpE, atpK, atpI, CAJ69854.1, atpC1, atpD1, atpG, atpA1, atpF1, atpB1, atpC2, atpA2, atpI2, atpZ
ATP synthesis, and Peptidase M16, C-terminal: fdxA, ppaC, CAJ68178.1, CAJ69151.1, CAJ69546.2, CAJ69547.1, atpC1, atpD1, atpG, atpA1, atpF1, atpB1, atpC2, atpA2, atpI2, atpZ
Nucleotide cyclase: CAJ67025.1, CD630_05830, CAJ67416.1, CAJ67540.2, CAJ67591.1, CAJ67645.1, CAJ67838.2, CAJ67856.1, CAJ68039.1, CAJ68284.1, dccA, CAJ68286.1, CAJ68341.1, pdcA, CAJ68403.1, CAJ68481.1, CAJ68516.1, CAJ68711.1, CAJ68712.1, CAJ69018.2, CAJ69129.1, CAJ69269.1, CAJ69270.1, CAJ69549.1, CAJ69641.1, CAJ69642.1, CAJ69648.1, CAJ69761.1, CAJ69775.1, CAJ69858.1, CAJ70264.1, CAJ70532.1
Nucleotide cyclase: CAJ67025.1, CAJ67540.2, CAJ67838.2, CAJ67856.1, CAJ68284.1, dccA, CAJ68286.1, CAJ68341.1, pdcA, CAJ68403.1, CAJ68481.1, CAJ68516.1, CAJ68711.1, CAJ68712.1, CAJ69018.2, CAJ69129.1, CAJ69269.1, CAJ69270.1, CAJ69641.1, CAJ69642.1, CAJ69648.1, CAJ69761.1, CAJ69775.1, CAJ69858.1, CAJ70264.1, CAJ70532.1
Nucleotide cyclase: CAJ67025.1, CAJ67540.2, CAJ67838.2, CAJ67856.1, CAJ68284.1, dccA, CAJ68286.1, CAJ68341.1, pdcA, CAJ68403.1, CAJ68516.1, CAJ68711.1, CAJ68712.1, CAJ69129.1, CAJ69641.1, CAJ69642.1, CAJ69648.1, CAJ69761.1, CAJ69775.1, CAJ69858.1, CAJ70532.1
Diguanylate cyclase, GGDEF domain, and PAC motif: CAJ67025.1, CAJ67540.2, CAJ67838.2, CAJ67856.1, CAJ68284.1, CAJ68403.1, CAJ68516.1, CAJ68711.1, CAJ68712.1, CAJ69648.1, CAJ69761.1, CAJ70532.1
Diguanylate cyclase, GGDEF domain, and PAC motif: CAJ67025.1, CAJ67838.2, CAJ68284.1, CAJ68516.1, CAJ69648.1, CAJ70532.1
ATP synthesis: atpC1, atpD1, atpG, atpA1, atpF1, atpB1, atpC2, atpA2
PAS fold-3, and Diguanylate cyclase activity: dccA, CAJ68286.1, pdcA, CAJ69775.1, CAJ69858.1
Diguanylate cyclase: CAJ68481.1, CAJ69018.2, CAJ69269.1, CAJ69270.1, CAJ70264.1
Mixed, incl. Protein glycosylation, and Transglycosylase SLT domain: CAJ67047.1, CAJ67048.1, CAJ67051.1, FliT, CAJ67061.1
Mixed, incl. Nucleotidase activity, and Gluconate transporter: YjjG, CAJ68604.1, CAJ68605.1, CAJ68606.1, CAJ68607.1
Mixed, incl. Polyamine transport, and UDP-glucosyltransferase activity: CAJ67864.1, potA, potB, potC, potD, CAJ67869.1, CAJ67870.2, YdaM, CAJ67872.1, CAJ67873.1, mnaA, CAJ67875.1
Mixed, incl. UDP-glucosyltransferase activity, and Ferric-uptake regulator: CAJ67869.1, CAJ67870.2, YdaM, CAJ67872.1, CAJ67873.1
Polyamine transport, and ABC-type polyamine transporter activity: CAJ67864.1, potA, potB, potC, potD
Mixed, incl. Sulfur relay system, and Transcription regulator Rrf2: CAJ66941.1, recD2, CAJ66953.1, iscS1, thiI, CAJ68121.1, CAJ68122.2, CAJ68123.1, CAJ68124.1, CAJ68125.1, CAJ68126.1, CAJ68127.1, CAJ68128.1, CAJ68129.1, CAJ68132.2, CAJ68133.1, iscR, iscS2, CAJ68136.1, CAJ69647.1
Mixed, incl. ABC-2 family transporter protein, and DNA-mediated transformation: recD2, CAJ66953.1, CAJ68121.1, CAJ68122.2, CAJ68123.1, CAJ68124.1, CAJ68125.1, CAJ68126.1, CAJ68127.1, CAJ68128.1, CAJ68129.1
ABC-2 family transporter protein, and Transcription regulator LuxR, C-terminal: CAJ68122.2, CAJ68123.1, CAJ68124.1, CAJ68125.1, CAJ68126.1
Mixed, incl. Subunit ChlI of Mg-chelatase, and UvrD-like helicase C-terminal domain: recD2, CAJ66953.1, CAJ68127.1, CAJ68128.1, CAJ68129.1
[2Fe-2S] cluster assembly, and THUMP domain: iscS1, thiI, iscR, iscS2, CAJ68136.1
